Nicotinate and nicotinamide metabolism in Brucella oryzae
Subsystem of 335286.3 (emmamglass/ProbioticsAndWomensHealth), a genome-scale metabolic model of Brucella oryzae. It holds 21 reactions and 26 genes.
The model file names no subsystems; reactions are grouped by the subsystem or pathway that their identifiers have in BiGG, VMH, KEGG or MetaCyc, so a group may be only a fragment of its pathway.
Gene identifiers with a prefix, such as oan:Oant_1386, appear to be sequence matches in KEGG and can belong to other species.

1. Nad(P)(+) Transhydrogenase (B-Specific) (rxn32580_c), EC 1.6.1.1, 1.6.1.2, 1.6.1.3
   NAD + NADPH <-> NADH + NADP  (cytosol)
   Genes: oan:Oant_1386 or bvl:BF3285c2_0501 or oan:Oant_1384

2. Rxnbwi-19.X (rxn38696_c), EC 2.7.1.23
   ATP + NAD <-> NADP + ADP + H+  (cytosol)
   Genes: actn:L083_6440 or oan:Oant_2250

3. NAD diphosphatase (rxn38181_c), EC 3.6.1.22, 3.6.1.9
   H2O + NAD -> Nicotinamide ribonucleotide + AMP + 2 H+  (cytosol)
   Genes: oan:Oant_2150 or hco:LOKO_01610 or oah:DR92_232

4. Atp:Nicotinamide-Nucleotide Adenylyltransferase, Nucleus (rxn35311_c), EC 2.7.7.1, 2.7.7.18
   ATP + Nicotinamide ribonucleotide <-> NAD + PPi  (cytosol)
   Genes: oan:Oant_1057 or gdj:Gdia_1083

5. Nicotinamide-D-ribonucleotide amidohydrolase (rxn01669_c), EC 3.5.1.42
   H2O + Nicotinamide ribonucleotide <-> NH3 + Nicotinate ribonucleotide  (cytosol)
   Genes: oan:Oant_2068 or abri:DFR85_08695

6. Deamino-NAD+ nucleotidohydrolase (rxn02154_c), EC 3.6.1.22, 3.6.1.9
   H2O + Deamido-NAD <-> AMP + 2 H+ + Nicotinate ribonucleotide  (cytosol)
   Genes: oan:Oant_2150 or hco:LOKO_01610 or oah:DR92_232

7. Nicotinate Phosphoribosyltransferase (rxn31946_c), EC 2.4.2.11
   PPi + Nicotinate ribonucleotide <-> PRPP + Niacin  (cytosol)
   Genes: oan:Oant_0125 or aaxa:NCTC10138_01451

8. Nicotinamidase (rxn38280_c), EC 3.5.1.19, 3.5.1.4
   Nicotinamide + H2O <-> NH3 + Niacin  (cytosol)
   Genes: oan:Oant_1709 or amo:Anamo_1011

9. nicotinate:cytochrome 6-oxidoreductase (hydroxylating) (rxn16315_c), EC 1.17.2.1
   2 Ferricytochrome + H2O + Niacin <-> 2 Ferrocytochrome + 6-Hydroxynicotinate + 2 H+  (cytosol)
   Genes: asv:WG31_11910

10. Nicotinate D-ribonucleoside:orthophosphate ribosyltransferase (rxn01647_c), EC 2.4.2.1
   Nicotinate D-ribonucleoside + Phosphate <-> H+ + Niacin + Ribose 1-phosphate  (cytosol)
   Genes: eco:b4384

11. N-Ribosylnicotinamide:orthophosphate ribosyltransferase (rxn01646_c), EC 2.4.2.1
   Phosphate + N-Ribosylnicotinamide <-> H+ + Nicotinamide + Ribose 1-phosphate  (cytosol)
   Genes: eco:b4384

12. Atp:Nicotinamide-Nucleotide Adenylyltransferase, Nucleus (rxn35310_c), EC 2.7.7.1, 2.7.7.18
   ATP + Nicotinate ribonucleotide -> PPi + Deamido-NAD  (cytosol)
   Genes: oan:Oant_1057 or gdj:Gdia_1083

13. Nad(+) Synthetase (rxn32216_c), EC 6.3.1.5, 6.3.5.1
   Deamido-NAD + ATP + NH3 -> NAD + PPi + AMP + 2 H+  (cytosol)
   Genes: oan:Oant_2097

14. Nicotinate D-ribonucleotide phosphohydrolase (rxn02400_c), EC 3.1.3.5
   H2O + Nicotinate ribonucleotide -> Nicotinate D-ribonucleoside + Phosphate  (cytosol)
   Genes: oan:Oant_2341

15. Nicotinamide ribonucleotide phosphohydrolase (rxn30860_c), EC 3.1.3.5
   H2O + Nicotinamide ribonucleotide <-> Phosphate + N-Ribosylnicotinamide  (cytosol)
   Genes: oan:Oant_2341

16. N-ribosylnicotinamide ribohydrolase (rxn15165_c), EC 3.2.2.-, 3.2.2.1
   N-Ribosylnicotinamide + H2O -> beta-D-Ribofuranose + H+ + Nicotinamide  (cytosol)
   Genes: oan:Oant_4446

17. L-aspartate:NADP+ oxidoreductase (deaminating) (rxn05117_c), EC 1.4.1.21
   NADP + L-Aspartate <-> Iminoaspartate + NADPH + H+  (cytosol)
   Genes: oan:Oant_4396

18. L-aspartate:NAD+ oxidoreductase (deaminating) (rxn05119_c), EC 1.4.1.21
   NAD + L-Aspartate <-> NADH + H+ + Iminoaspartate  (cytosol)
   Genes: oan:Oant_4396

19. Quinolinate Synthase (rxn20661_c), EC 2.5.1.72
   Glycerone-phosphate + Iminoaspartate -> 2 H2O + Phosphate + H+ + Quinolinate  (cytosol)
   Genes: oah:DR92_2511 or saga:M5M_19155

20. L-Aspartate Oxidase (rxn20003_c), EC 1.4.3.16
   O2 + L-Aspartate -> H2O2 + Iminoaspartate  (cytosol)
   Genes: oah:DR92_2510

21. Maleamate Amidohydrolase (rxn02523_c), EC 3.5.1.107
   Maleate + NH3 <-> Maleamate + H2O  (cytosol)
   Genes: eak:EKH55_4016

Genes: oan:Oant_2097, oan:Oant_1386, bvl:BF3285c2_0501, oan:Oant_1384, oan:Oant_1709, amo:Anamo_1011, actn:L083_6440, oan:Oant_2250, oan:Oant_2150, hco:LOKO_01610, oah:DR92_232, oan:Oant_4396, oan:Oant_4446, oan:Oant_0125, aaxa:NCTC10138_01451, oan:Oant_1057, gdj:Gdia_1083, oan:Oant_2068, abri:DFR85_08695, oah:DR92_2510, oah:DR92_2511, saga:M5M_19155, oan:Oant_2341, eak:EKH55_4016, asv:WG31_11910, eco:b4384